Organism: Cariama cristata. Proteins placed by automatic annotation (unreviewed entries).

Sub-pathway: CDP-diacylglycerol from sn-glycerol 3-phosphate
Step 3 of 3: phosphatidate cytidylyltransferase (EC 2.7.7.41). Genes: N322_00603 (A0A091N3U7)
  a 1,2-diacyl-sn-glycero-3-phosphate + CTP + H(+) = a CDP-1,2-diacyl-sn-glycerol + diphosphate [RHEA:16229]
  1-octadecanoyl-2-(9Z-octadecenoyl)-sn-glycero-3-phosphate + CTP + H(+) = 1-octadecanoyl-2-(9Z-octadecenoyl)-sn-glycero-3-cytidine-5'-diphosphate + diphosphate [RHEA:45664]
  1,2-di-(9Z,12Z-octadecadienoyl)-sn-glycero-3-phosphate + CTP + H(+) = 1,2-di-(9Z,12Z-octadecadienoyl)-sn-glycero-3-cytidine-5'-diphosphate + diphosphate [RHEA:45672]
  1-octadecanoyl-2-(5Z,8Z,11Z,14Z-eicosatetraenoyl)-sn-glycero-3-phosphate + CTP + H(+) = 1-octadecanoyl-2-(5Z,8Z,11Z,14Z-eicosatetraenoyl)-sn-glycero-3-cytidine-5'-diphosphate + diphosphate [RHEA:45648]
  1-octadecanoyl-2-(9Z,12Z-octadecadienoyl)-sn-glycero-3-phosphate + CTP + H(+) = 1-octadecanoyl-2-(9Z,12Z-octadecadienoyl)-sn-glycero-3-cytidine-5'-diphosphate + diphosphate [RHEA:45660]
  1,2-di-(5Z,8Z,11Z,14Z)-eicosatetraenoyl-sn-glycero-3-phosphate + CTP + H(+) = 1,2-di-(5Z,8Z,11Z,14Z-eicosatetraenoyl)-sn-glycero-3-cytidine-5'-diphosphate + diphosphate [RHEA:45656]
  1-octadecanoyl-2-(4Z,7Z,10Z,13Z,16Z,19Z-docosahexaenoyl)-sn-glycero-3-phosphate + CTP + H(+) = 1-octadecanoyl-2-(4Z,7Z,10Z,13Z,16Z,19Z-docosahexaenoyl)-sn-glycero-3-cytidine-5'-diphosphate + diphosphate [RHEA:45668]
  1,2-di-(9Z-octadecenoyl)-sn-glycero-3-phosphate + CTP + H(+) = 1,2-di-(9Z-octadecenoyl)-sn-glycero-3-cytidine-5'-diphosphate + diphosphate [RHEA:45676]
  1-hexadecanoyl-2-(5Z,8Z,11Z,14Z-eicosatetraenoyl)-sn-glycero-3-phosphate + CTP + H(+) = 1-hexadecanoyl-2-(5Z,8Z,11Z,14Z-eicosatetraenoyl)-sn-glycero-3-cytidine-5'-diphosphate + diphosphate [RHEA:45652]
Step 3 of 3: phosphatidate cytidylyltransferase (EC 2.7.7.41). Genes: N322_05987 (A0A091MZT8)
  a 1,2-diacyl-sn-glycero-3-phosphate + CTP + H(+) = a CDP-1,2-diacyl-sn-glycerol + diphosphate [RHEA:16229]
  1-octadecanoyl-2-(4Z,7Z,10Z,13Z,16Z,19Z-docosahexaenoyl)-sn-glycero-3-phosphate + CTP + H(+) = 1-octadecanoyl-2-(4Z,7Z,10Z,13Z,16Z,19Z-docosahexaenoyl)-sn-glycero-3-cytidine-5'-diphosphate + diphosphate [RHEA:45668]
  1-hexadecanoyl-2-(5Z,8Z,11Z,14Z-eicosatetraenoyl)-sn-glycero-3-phosphate + CTP + H(+) = 1-hexadecanoyl-2-(5Z,8Z,11Z,14Z-eicosatetraenoyl)-sn-glycero-3-cytidine-5'-diphosphate + diphosphate [RHEA:45652]
  1,2-di-(9Z-octadecenoyl)-sn-glycero-3-phosphate + CTP + H(+) = 1,2-di-(9Z-octadecenoyl)-sn-glycero-3-cytidine-5'-diphosphate + diphosphate [RHEA:45676]
  1-octadecanoyl-2-(9Z-octadecenoyl)-sn-glycero-3-phosphate + CTP + H(+) = 1-octadecanoyl-2-(9Z-octadecenoyl)-sn-glycero-3-cytidine-5'-diphosphate + diphosphate [RHEA:45664]
  1-octadecanoyl-2-(9Z,12Z-octadecadienoyl)-sn-glycero-3-phosphate + CTP + H(+) = 1-octadecanoyl-2-(9Z,12Z-octadecadienoyl)-sn-glycero-3-cytidine-5'-diphosphate + diphosphate [RHEA:45660]
  1,2-di-(9Z,12Z-octadecadienoyl)-sn-glycero-3-phosphate + CTP + H(+) = 1,2-di-(9Z,12Z-octadecadienoyl)-sn-glycero-3-cytidine-5'-diphosphate + diphosphate [RHEA:45672]
  1,2-di-(5Z,8Z,11Z,14Z)-eicosatetraenoyl-sn-glycero-3-phosphate + CTP + H(+) = 1,2-di-(5Z,8Z,11Z,14Z-eicosatetraenoyl)-sn-glycero-3-cytidine-5'-diphosphate + diphosphate [RHEA:45656]
  1-octadecanoyl-2-(5Z,8Z,11Z,14Z-eicosatetraenoyl)-sn-glycero-3-phosphate + CTP + H(+) = 1-octadecanoyl-2-(5Z,8Z,11Z,14Z-eicosatetraenoyl)-sn-glycero-3-cytidine-5'-diphosphate + diphosphate [RHEA:45648]

Not placed at a step:
Other members. Genes: N322_10016 (A0A091M6Y1)

Pathway: CDP-diacylglycerol biosynthesis (phospholipid metabolism) in Cariama cristata.
